Tetrahydrofolate interconversion in Neisseria musculi

Class: One-carbon metabolism. Proteins placed by automatic annotation (unreviewed entries).

Member: glycine hydroxymethyltransferase (EC 2.1.2.1). Genes: glyA (H7A79_0107, A0A7H1M9W0)
  (6R)-5,10-methylene-5,6,7,8-tetrahydrofolate + glycine + H2O = (6S)-5,6,7,8-tetrahydrofolate + L-serine [RHEA:15481]
Member: methylenetetrahydrofolate reductase (NADH) (EC 1.5.1.54); methylenetetrahydrofolate reductase [NAD(P)H] (EC 1.5.1.20). Genes: metF (H7A79_0031, A0A7H1ME15)
  (6S)-5-methyl-5,6,7,8-tetrahydrofolate + NAD(+) = (6R)-5,10-methylene-5,6,7,8-tetrahydrofolate + NADH + H(+) [RHEA:19821]
Member: formate--tetrahydrofolate ligase (EC 6.3.4.3). Genes: fhs (H7A79_0907, A0A7H1M805)
  (6S)-5,6,7,8-tetrahydrofolate + formate + ATP = (6R)-10-formyltetrahydrofolate + ADP + phosphate [RHEA:20221]
Member: methenyltetrahydrofolate cyclohydrolase (EC 3.5.4.9); methylenetetrahydrofolate dehydrogenase (NADP(+)) (EC 1.5.1.5). Genes: folD (H7A79_1756, A0A7H1MBU2)
  (6R)-5,10-methenyltetrahydrofolate + H2O = (6R)-10-formyltetrahydrofolate + H(+) [RHEA:23700]
  (6R)-5,10-methylene-5,6,7,8-tetrahydrofolate + NADP(+) = (6R)-5,10-methenyltetrahydrofolate + NADPH [RHEA:22812]
